# Carotenoid biosynthesis - Lactuca sativa (garden lettuce)
KEGG pathway lsv00906
Organism: Lactuca sativa (garden lettuce) (Eukaryotes > Plants > Eudicots > Daisy family)
Derived from the reference map by orthology, which does not show that the pathway is active here.
Class: Metabolism > Metabolism of terpenoids and polyketides

[Lycopene biosynthesis, geranylgeranyl-PP => lycopene (module M00097, complete in this genome)]
1) Geranylgeranyl diphosphate => Prephytoene diphosphate. 2 Geranylgeranyl diphosphate <=> Diphosphate + Prephytoene diphosphate (R02065, EC 2.5.1.32). Catalysed by 15-cis-phytoene synthase: 111890198, 111912085, 111916034.
2) Prephytoene diphosphate => 15-cis-Phytoene. Prephytoene diphosphate <=> Diphosphate + 15-cis-Phytoene (R04218, EC 2.5.1.32). Catalysed by 15-cis-phytoene synthase: 111890198, 111912085, 111916034.
3) 15-cis-Phytoene => 15,9'-dicis-Phytofluene. 15-cis-Phytoene + Plastoquinone <=> 15,9'-dicis-Phytofluene + Plastoquinol (R09653, EC 1.3.5.5). Catalysed by 15-cis-phytoene desaturase: PDS3 (111915314).
4) 15,9'-dicis-Phytofluene => 9,15,9'-tricis-zeta-Carotene. 15,9'-dicis-Phytofluene + Plastoquinone <=> 9,15,9'-tricis-zeta-Carotene + Plastoquinol (R09654, EC 1.3.5.5). Catalysed by 15-cis-phytoene desaturase: PDS3.
5) 9,15,9'-tricis-zeta-Carotene <=> 9,9'-dicis-zeta-Carotene (R09655, EC 5.2.1.12). Catalysed by zeta-carotene isomerase: Z-ISO (111887957).
6) 9,9'-dicis-zeta-Carotene => 7,9,9'-tricis-Neurosporene. 9,9'-dicis-zeta-Carotene + Quinone <=> 7,9,9'-tricis-Neurosporene + Hydroquinone (R09656, EC 1.3.5.6). Catalysed by zeta-carotene desaturase: ZDS (111883354).
7) 7,9,9'-tricis-Neurosporene => 7,9,7',9'-tetracis-Lycopene. 7,9,9'-tricis-Neurosporene + Quinone <=> 7,9,7',9'-tetracis-Lycopene + Hydroquinone (R09658, EC 1.3.5.6). Catalysed by zeta-carotene desaturase: ZDS.
8) 7,9,7',9'-tetracis-Lycopene <=> Lycopene (R07512, EC 5.2.1.13). Catalysed by prolycopene isomerase: CRTISO (111876520).
9) From the product of step 2: 15-cis-Phytoene => all-trans-Phytofluene. Reaction R09692. No gene is listed for this step.
10) all-trans-Phytofluene => all-trans-zeta-Carotene. all-trans-Phytofluene + Acceptor <=> all-trans-zeta-Carotene + Reduced acceptor (R04787, EC 1.3.5.5). Catalysed by 15-cis-phytoene desaturase: PDS3.
11) all-trans-zeta-Carotene => all-trans-Neurosporene. all-trans-zeta-Carotene + Reduced acceptor + Oxygen <=> all-trans-Neurosporene + 2 H2O + Acceptor (R04798, EC 1.3.5.6). Catalysed by zeta-carotene desaturase: ZDS.
12) all-trans-Neurosporene => Lycopene. all-trans-Neurosporene + Reduced acceptor + Oxygen <=> Lycopene + Acceptor + 2 H2O (R04800, EC 1.3.5.6). Catalysed by zeta-carotene desaturase: ZDS.

[Abscisic acid biosynthesis, plants, 9'-cis-neoxanthin/9-cis-violaxanthin => abscisic acid (module M00372, complete in this genome)]
1) 9'-cis-Neoxanthin => Xanthoxin. 9'-cis-Neoxanthin + Oxygen <=> Xanthoxin + C25-Allenic-apo-aldehyde (R06952, EC 1.13.11.51). Catalysed by 9-cis-epoxycarotenoid dioxygenase: NCED4 (111900015), LOC111889750 (111889750), LOC111912461 (111912461), LOC111906500 (111906500), NCED6 (111879595), LOC111880483 (111880483), LOC111880794 (111880794), LOC111881134 (111881134), LOC111914373 (111914373).
2) New starting compound: 9-cis-Violaxanthin => Xanthoxin. 9-cis-Violaxanthin + Oxygen <=> Xanthoxin + C25-Epoxy-apo-aldehyde (R06953, EC 1.13.11.51). Catalysed by 9-cis-epoxycarotenoid dioxygenase: NCED4, LOC111889750, LOC111912461, LOC111906500, NCED6, LOC111880483, LOC111880794, LOC111881134, LOC111914373.
3) Xanthoxin => Abscisic aldehyde. Xanthoxin + NAD+ <=> Abscisic aldehyde + NADH + H+ (R06954, EC 1.1.1.288). Catalysed by xanthoxin dehydrogenase: 111916298, 111876124.
4) Abscisic aldehyde => Abscisate. Abscisic aldehyde + H2O + Oxygen <=> Abscisate + Hydrogen peroxide (R06957, EC 1.2.3.14). Catalysed by abscisic-aldehyde oxidase: 111894058.

[Lutein biosynthesis, plants, lycopene => lutein (module M01040, complete in this genome)]
1) Lycopene <=> delta-Carotene (R06963, EC 5.5.1.18). Catalysed by lycopene epsilon-cyclase: LUT2 (111905476).
2) delta-Carotene <=> alpha-Carotene (R06962, EC 5.5.1.19). Catalysed by lycopene beta-cyclase: LYC (111904093).
3) alpha-Carotene => Zeinoxanthin. alpha-Carotene + 2 Reduced ferredoxin + H+ + Oxygen <=> Zeinoxanthin + 2 Oxidized ferredoxin + H2O (R07530, EC 1.14.15.24, 1.14.-.-). Catalysed by beta-carotene 3-hydroxylase: LOC111918038 (111918038); beta-ring hydroxylase: CYP97A3 (111886576).
4) Zeinoxanthin => Lutein. Zeinoxanthin + [Reduced NADPH---hemoprotein reductase] + Oxygen <=> Lutein + [Oxidized NADPH---hemoprotein reductase] + H2O (R07531, EC 1.14.14.158). Catalysed by carotenoid epsilon hydroxylase: LUT1 (111913167).

[Xanthophyll cycle (module M01046, complete in this genome)]
1) Violaxanthin => Antheraxanthin. Violaxanthin + Ascorbate <=> Antheraxanthin + Dehydroascorbate + H2O (R07178, EC 1.23.5.1). Catalysed by violaxanthin de-epoxidase: NPQ1 (111889374).
2) Antheraxanthin => Zeaxanthin. Antheraxanthin + Ascorbate <=> Zeaxanthin + Dehydroascorbate + H2O (R07179, EC 1.23.5.1). Catalysed by violaxanthin de-epoxidase: NPQ1.
3) Zeaxanthin => Antheraxanthin. Zeaxanthin + 2 Reduced ferredoxin + 2 H+ + Oxygen <=> Antheraxanthin + 2 Oxidized ferredoxin + H2O (R06946, EC 1.14.15.21). Catalysed by zeaxanthin epoxidase: 111917120, ABA1 (111885712).
4) Antheraxanthin => Violaxanthin. Antheraxanthin + 2 Reduced ferredoxin + 2 H+ + Oxygen <=> Violaxanthin + 2 Oxidized ferredoxin + H2O (R06947, EC 1.14.15.21). Catalysed by zeaxanthin epoxidase: 111917120, ABA1.

[Zeaxanthin biosynthesis, lycopene => beta-carotene => zeaxanthin (module M01045, complete in this genome)]
1) Lycopene <=> gamma-Carotene (R05341, EC 5.5.1.19). Catalysed by lycopene beta-cyclase: LYC.
2) gamma-Carotene <=> beta-Carotene (R03824, EC 5.5.1.19). Catalysed by lycopene beta-cyclase: LYC.
3) beta-Carotene => beta-Cryptoxanthin. beta-Carotene + 2 Reduced ferredoxin + H+ + Oxygen <=> beta-Cryptoxanthin + 2 Oxidized ferredoxin + H2O (R07558, EC 1.14.15.24, 1.14.-.-). Catalysed by beta-carotene 3-hydroxylase: LOC111918038; beta-ring hydroxylase: CYP97A3.
4) beta-Cryptoxanthin => Zeaxanthin. beta-Cryptoxanthin + 2 Reduced ferredoxin + H+ + Oxygen <=> Zeaxanthin + 2 Oxidized ferredoxin + H2O (R07559, EC 1.14.15.24, 1.14.-.-). Catalysed by beta-carotene 3-hydroxylase: LOC111918038; beta-ring hydroxylase: CYP97A3.

[Further reactions]
- Canthaxanthin => Phoenicoxanthin. Canthaxanthin + 2 Reduced ferredoxin + H+ + Oxygen <=> Phoenicoxanthin + 2 Oxidized ferredoxin + H2O (R07568, EC 1.14.15.24). Catalysed by beta-carotene 3-hydroxylase: LOC111918038.
- Phoenicoxanthin => Astaxanthin. Phoenicoxanthin + 2 Reduced ferredoxin + H+ + Oxygen <=> Astaxanthin + 2 Oxidized ferredoxin + H2O (R07572, EC 1.14.15.24). Catalysed by beta-carotene 3-hydroxylase: LOC111918038.
- Prephytoene diphosphate => 15-cis-Phytoene. Prephytoene diphosphate <=> all-trans-Phytoene + Diphosphate (R07270, EC 2.5.1.32). Catalysed by 15-cis-phytoene synthase: 111890198, 111912085, 111916034.
- 15-cis-Phytoene => all-trans-Phytofluene. all-trans-Phytoene + Acceptor <=> all-trans-Phytofluene + Reduced acceptor (R04786, EC 1.3.5.5). Catalysed by 15-cis-phytoene desaturase: PDS3.
- all-trans-Neurosporene <=> beta-Zeacarotene (R04801, EC 5.5.1.19). Catalysed by lycopene beta-cyclase: LYC.
- beta-Zeacarotene <=> 7,8-Dihydro-beta-carotene (R07856, EC 5.5.1.19). Catalysed by lycopene beta-cyclase: LYC.
- Abscisate => 8'-Hydroxyabscisate. Abscisate + [Reduced NADPH---hemoprotein reductase] + Oxygen <=> 8'-Hydroxyabscisate + [Oxidized NADPH---hemoprotein reductase] + H2O (R07202, EC 1.14.14.137). Catalysed by (+)-abscisic acid 8'-hydroxylase: 111898519, 111919208, 111902236, 111908842, 111877664, 111880314.
- delta-Carotene <=> epsilon-Carotene (R07840, EC 5.5.1.18). Catalysed by lycopene epsilon-cyclase: LUT2.
- alpha-Carotene => alpha-Cryptoxanthin. alpha-Carotene + [Reduced NADPH---hemoprotein reductase] + Oxygen <=> alpha-Cryptoxanthin + [Oxidized NADPH---hemoprotein reductase] + H2O (R07850, EC 1.14.14.158). Catalysed by carotenoid epsilon hydroxylase: LUT1.
- alpha-Cryptoxanthin => Lutein. alpha-Cryptoxanthin + 2 Reduced ferredoxin + H+ + Oxygen <=> Lutein + 2 Oxidized ferredoxin + H2O (R07851, EC 1.14.15.24). Catalysed by beta-carotene 3-hydroxylase: LOC111918038.
- beta-Carotene <=> 9-cis-beta-Carotene (R10282, EC 5.2.1.14). Catalysed by beta-carotene isomerase: 111890251, 111921698.
- 9-cis-beta-Carotene => 9-cis-10'-Apo-beta-carotenal. 9-cis-beta-Carotene + Oxygen <=> 9-cis-10'-Apo-beta-carotenal + beta-Ionone (R10557, EC 1.13.11.68). Catalysed by 9-cis-beta-carotene 9',10'-cleaving dioxygenase: 111912114, 111902714, 111879599.
- 9-cis-10'-Apo-beta-carotenal => Carlactone. 9-cis-10'-Apo-beta-carotenal + 2 Oxygen <=> Carlactone + (2E,4E,6E)-7-Hydroxy-4-methylhepta-2,4,6-trienal (R10558, EC 1.13.11.69). Catalysed by carlactone synthase / all-trans-10'-apo-beta-carotenal 13,14-cleaving dioxygenase: 111891276, CCD8 (111877582).
- Echinenone => 3'-Hydroxyechinenone. Echinenone + 2 Reduced ferredoxin + H+ + Oxygen <=> 3'-Hydroxyechinenone + 2 Oxidized ferredoxin + H2O (R07561, EC 1.14.15.24). Catalysed by beta-carotene 3-hydroxylase: LOC111918038.
- 3'-Hydroxyechinenone => Adonixanthin. 3'-Hydroxyechinenone + 2 Reduced ferredoxin + H+ + Oxygen <=> Adonixanthin + 2 Oxidized ferredoxin + H2O (R07569, EC 1.14.15.24). Catalysed by beta-carotene 3-hydroxylase: LOC111918038.
- Echinenone => 3-Hydroxyechinenone. Echinenone + 2 Reduced ferredoxin + H+ + Oxygen <=> 3-Hydroxyechinenone + 2 Oxidized ferredoxin + H2O (R07562, EC 1.14.15.24). Catalysed by beta-carotene 3-hydroxylase: LOC111918038.
- 3-Hydroxyechinenone => Adonixanthin. 3-Hydroxyechinenone + 2 Reduced ferredoxin + H+ + Oxygen <=> Adonixanthin + 2 Oxidized ferredoxin + H2O (R07570, EC 1.14.15.24). Catalysed by beta-carotene 3-hydroxylase: LOC111918038.
- Violaxanthin <=> Capsorubin (R07320, EC 5.3.99.8). Catalysed by capsanthin/capsorubin synthase: 111905371.
- Antheraxanthin <=> Capsanthin (R07321, EC 5.3.99.8). Catalysed by capsanthin/capsorubin synthase: 111905371.

[Modules complete in this genome]
- Abscisic acid biosynthesis, plants, 9'-cis-neoxanthin/9-cis-violaxanthin => abscisic acid (M00372)
- Lycopene biosynthesis, geranylgeranyl-PP => lycopene (M00097)
- Lutein biosynthesis, plants, lycopene => lutein (M01040)
- Xanthophyll cycle (M01046)
- Zeaxanthin biosynthesis, lycopene => beta-carotene => zeaxanthin (M01045)
